Organism: Atractosteus spatula. Proteins placed by automatic annotation (unreviewed entries).

Other members. Genes: Cyp17a1_0 (GTO95_0000748, A0A8J7NXH6), Cyp17a1_2 (GTO95_0002122, A0A8J7TFE0)

Pathway: steroid biosynthesis (lipid metabolism) in Atractosteus spatula.
